Pathway: Biotin metabolism - Actinomyces respiraculi
KEGG pathway arep00780
Organism: Actinomyces respiraculi (Prokaryotes > Bacteria > Actinomycetota > Actinomyces)
Derived from the reference map by orthology, which does not show that the pathway is active here.
Class: Metabolism > Metabolism of cofactors and vitamins

## Reactions
Malonyl-[acp] methyl ester => 3-Ketoglutaryl-[acp] methyl ester. Malonyl-[acp] methyl ester + Malonyl-[acyl-carrier protein] <=> 3-Ketoglutaryl-[acp] methyl ester + CO2 + Acyl-carrier protein (R10115, EC 2.3.1.179). Catalysed by 3-oxoacyl-[acyl-carrier-protein] synthase II: ID810_05575.
3-Ketoglutaryl-[acp] methyl ester => 3-Hydroxyglutaryl-[acp] methyl ester. 3-Ketoglutaryl-[acp] methyl ester + NADPH + H+ <=> 3-Hydroxyglutaryl-[acp] methyl ester + NADP+ (R10116, EC 1.1.1.100). Catalysed by 3-oxoacyl-[acyl-carrier protein] reductase: ID810_03160, ID810_07045.
Glutaryl-[acp] methyl ester => 3-Ketopimeloyl-[acp] methyl ester. Glutaryl-[acp] methyl ester + Malonyl-[acyl-carrier protein] <=> 3-Ketopimeloyl-[acp] methyl ester + CO2 + Acyl-carrier protein (R10119, EC 2.3.1.179). Catalysed by 3-oxoacyl-[acyl-carrier-protein] synthase II: ID810_05575.
3-Ketopimeloyl-[acp] methyl ester => 3-Hydroxypimeloyl-[acp] methyl ester. 3-Ketopimeloyl-[acp] methyl ester + NADPH + H+ <=> 3-Hydroxypimeloyl-[acp] methyl ester + NADP+ (R10120, EC 1.1.1.100). Catalysed by 3-oxoacyl-[acyl-carrier protein] reductase: ID810_03160, ID810_07045.
Biotin => Biotinyl-5'-AMP. ATP + Biotin <=> Diphosphate + Biotinyl-5'-AMP (R01074, EC 6.3.4.15). Catalysed by BirA family transcriptional regulator, biotin operon repressor / biotin---[acetyl-CoA-carboxylase] ligase: ID810_02095.
Biotinyl-5'-AMP => Holo-[carboxylase]. Biotinyl-5'-AMP + Apo-[carboxylase] <=> AMP + Holo-[carboxylase] (R05145, EC 6.3.4.15). Catalysed by BirA family transcriptional regulator, biotin operon repressor / biotin---[acetyl-CoA-carboxylase] ligase: ID810_02095.
